Viral life cycle - HIV-1 - Vibrio astriarenae
KEGG pathway vas03250
Organism: Vibrio astriarenae (Prokaryotes > Bacteria > other Gammaproteobacteria > Vibrio)
Derived from the reference map by orthology, which does not show that the pathway is active here.
Class: Genetic Information Processing > Information processing in viruses

## Genes
* GT360_03520: peptidyl-prolyl cis-trans isomerase [K03767; EC 5.2.1.8]
